# Pentose phosphate pathway - Lepisosteus oculatus (spotted gar)
KEGG pathway loc00030
Organism: Lepisosteus oculatus (spotted gar) (Eukaryotes > Animals > Fishes > other Actinopterygii)
Genes are placed on KEGG's reference pathway by orthology. The organism may not use every step.
Class: Metabolism > Carbohydrate metabolism

Pentose phosphate pathway (Pentose phosphate cycle) (module M00004, complete in this genome)
Step 1: beta-D-Glucose 6-phosphate => D-Glucono-1,5-lactone 6-phosphate. beta-D-Glucose 6-phosphate + NADP+ <=> D-Glucono-1,5-lactone 6-phosphate + NADPH + H+ (R02736, EC 1.1.1.363, 1.1.1.49). Catalysed by glucose-6-phosphate 1-dehydrogenase: g6pd (102683018); hexose-6-phosphate dehydrogenase: h6pd (102696021). Alternatively: beta-D-Glucose 6-phosphate + NAD+ <=> D-Glucono-1,5-lactone 6-phosphate + NADH + H+ (R10907, EC 1.1.1.363). Catalysed by glucose-6-phosphate 1-dehydrogenase: g6pd.
Step 2: D-Glucono-1,5-lactone 6-phosphate => 6-Phospho-D-gluconate. D-Glucono-1,5-lactone 6-phosphate + H2O <=> 6-Phospho-D-gluconate (R02035, EC 3.1.1.31). Catalysed by 6-phosphogluconolactonase: pgls (102697159); hexose-6-phosphate dehydrogenase: h6pd.
Step 3: 6-Phospho-D-gluconate => D-Ribulose 5-phosphate. 6-Phospho-D-gluconate + NADP+ <=> D-Ribulose 5-phosphate + CO2 + NADPH + H+ (R01528, EC 1.1.1.44). Catalysed by 6-phosphogluconate dehydrogenase: pgd (102694256). Alternatively: 6-Phospho-D-gluconate + NAD+ <=> D-Ribulose 5-phosphate + CO2 + NADH + H+ (R10221, EC 1.1.1.343). Catalysed by 6-phosphogluconate dehydrogenase: pgd.
Step 4: D-Ribulose 5-phosphate <=> D-Xylulose 5-phosphate (R01529, EC 5.1.3.1). Catalysed by ribulose-phosphate 3-epimerase: rpe (102698639).
Step 5: From the product of step 3: D-Ribulose 5-phosphate <=> D-Ribose 5-phosphate. D-Ribose 5-phosphate <=> D-Ribulose 5-phosphate (R01056, EC 5.3.1.6). Catalysed by ribose 5-phosphate isomerase A: rpia (102689108).
Step 6: D-Ribose 5-phosphate + D-Xylulose 5-phosphate <=> Sedoheptulose 7-phosphate + D-Glyceraldehyde 3-phosphate. Sedoheptulose 7-phosphate + D-Glyceraldehyde 3-phosphate <=> D-Ribose 5-phosphate + D-Xylulose 5-phosphate (R01641, EC 2.2.1.1). Catalysed by transketolase: tkta (102693887), tktb (102696691).
Step 7: Sedoheptulose 7-phosphate + D-Glyceraldehyde 3-phosphate <=> D-Erythrose 4-phosphate + D-Fructose 6-phosphate (R08575, EC 2.2.1.2). Catalysed by transaldolase: taldo1 (102693532).
Step 8: D-Erythrose 4-phosphate + D-Xylulose 5-phosphate <=> D-Fructose 6-phosphate + D-Glyceraldehyde 3-phosphate. D-Fructose 6-phosphate + D-Glyceraldehyde 3-phosphate <=> D-Erythrose 4-phosphate + D-Xylulose 5-phosphate (R01067, EC 2.2.1.1). Catalysed by transketolase: tkta, tktb.
Step 9: D-Fructose 6-phosphate <=> alpha-D-Glucose 6-phosphate. alpha-D-Glucose 6-phosphate <=> D-Fructose 6-phosphate (R13199, EC 5.3.1.9). Catalysed by glucose-6-phosphate isomerase: gpib (102692516).
Step 10: alpha-D-Glucose 6-phosphate <=> beta-D-Glucose 6-phosphate (R02739, EC 5.3.1.9). Catalysed by glucose-6-phosphate isomerase: gpib.

Further reactions
- D-Fructose 6-phosphate => D-Fructose 1,6-bisphosphate. ATP + D-Fructose 6-phosphate <=> ADP + D-Fructose 1,6-bisphosphate (R00756, EC 2.7.1.11). Catalysed by 6-phosphofructokinase 1: pfklb (102684348), pfkmb (102697353), pfkpb (102697894).
- D-Fructose 1,6-bisphosphate <=> D-Glyceraldehyde 3-phosphate. D-Fructose 1,6-bisphosphate <=> Glycerone phosphate + D-Glyceraldehyde 3-phosphate (R01068, EC 4.1.2.13). Catalysed by fructose-bisphosphate aldolase, class I: aldob (102690209), aldoc (102690563).
- D-Ribose 5-phosphate <=> 5-Phospho-alpha-D-ribose 1-diphosphate. ATP + D-Ribose 5-phosphate <=> AMP + 5-Phospho-alpha-D-ribose 1-diphosphate (R01049, EC 2.7.6.1). Catalysed by ribose-phosphate pyrophosphokinase: prps1b (102685740), prps2 (102699164).
- D-Fructose 1,6-bisphosphate => D-Fructose 6-phosphate. D-Fructose 1,6-bisphosphate + H2O <=> D-Fructose 6-phosphate + Orthophosphate (R00762, EC 3.1.3.11). Catalysed by fructose-1,6-bisphosphatase I: 102682959, 102683163.
- alpha-D-Glucose 6-phosphate <=> beta-D-Fructose 6-phosphate (R02740, EC 5.3.1.9). Catalysed by glucose-6-phosphate isomerase: gpib.
- D-Gluconic acid => 6-Phospho-D-gluconate. ATP + D-Gluconic acid <=> ADP + 6-Phospho-D-gluconate (R01737, EC 2.7.1.12). Catalysed by gluconokinase: idnk (102682693).
- D-Glucono-1,5-lactone => D-Gluconic acid. D-Glucono-1,5-lactone + H2O <=> D-Gluconic acid (R01519, EC 3.1.1.17). Catalysed by gluconolactonase: rgn (102692913).
- D-Ribose <=> D-Ribose 5-phosphate. ATP + D-Ribose <=> ADP + D-Ribose 5-phosphate (R01051, EC 2.7.1.15). Catalysed by ribokinase: rbks (102683636).
- alpha-D-Ribose 1-phosphate <=> D-Ribose 5-phosphate (R01057, EC 5.4.2.2, 5.4.2.7). Catalysed by phosphoglucomutase: pgm1 (102697370); phosphoglucomutase / phosphopentomutase: pgm2 (102689925).
- Sedoheptulose => Sedoheptulose 7-phosphate. ATP + Sedoheptulose <=> ADP + Sedoheptulose 7-phosphate (R01844, EC 2.7.1.14). Catalysed by sedoheptulokinase: shpk (102691571).
- 2-Deoxy-D-ribose 1-phosphate <=> 2-Deoxy-D-ribose 5-phosphate (R02749, EC 5.4.2.7). Catalysed by phosphoglucomutase / phosphopentomutase: pgm2.
- 2-Deoxy-D-ribose 5-phosphate <=> D-Glyceraldehyde 3-phosphate. 2-Deoxy-D-ribose 5-phosphate <=> D-Glyceraldehyde 3-phosphate + Acetaldehyde (R01066, EC 4.1.2.4). Catalysed by deoxyribose-phosphate aldolase: dera (102695790).
- Deoxyribose <=> 2-Deoxy-D-ribose 5-phosphate. 2-Deoxy-D-ribose 5-phosphate + ADP <=> Deoxyribose + ATP (R02750, EC 2.7.1.15). Catalysed by ribokinase: rbks.

Modules complete in this genome
- Pentose phosphate pathway (Pentose phosphate cycle) (M00004)
- PRPP biosynthesis, ribose-5P => PRPP (M00005)
- Pentose phosphate pathway, oxidative phase, glucose-6P => ribulose-5P (M00006)
- Pentose phosphate pathway, non-oxidative phase, fructose-6P => ribose-5P (M00007)
